Folate Metabolism in Paenibacillus donghaensis KCTC 13049
Subsystem of EMBL GEMs Paenibacillus donghaensis KCTC 13049, a genome-scale metabolic model of Paenibacillus donghaensis KCTC 13049. It holds 11 reactions and 10 genes.
The model file names no subsystems; reactions are grouped by the subsystem or pathway that their identifiers have in BiGG, VMH, KEGG or MetaCyc, so a group may be only a fragment of its pathway.

reaction | equation | compartment | EC | gene rule | PMID
Alkaline phosphatase  Dihydroneopterin | 2-Amino-4-hydroxy-6-(erythro-1,2,3-trihydroxypropyl)dihydropteridine triphosphate + 3 H2O => Dihydroneopterin + 2 H+ + 3 Phosphate | cytosol | 3.1.3.1 | WP_087918390.1 | -
Dihydrofolate reductase | 7,8-Dihydrofolate + Nicotinamide adenine dinucleotide phosphate <=> Nicotinamide adenine dinucleotide phosphate - reduced + Folate | cytosol | - | WP_087915884.1 | -
Glycolaldehyde dehydrogenase | Glycolaldehyde + H2O + Nicotinamide adenine dinucleotide => Glycolate + 2 H+ + Nicotinamide adenine dinucleotide - reduced | cytosol | 1.2.1.21 | WP_087920367.1 | -
2-amino-4-hydroxy-6-hydroxymethyldihydropteridine diphosphokinase | ATP + 2 Amino 4 hydroxy 6 hydroxymethyl 7 8 dihydropteridine => AMP + H+ + 2 Amino 4 hydroxy 6 hydroxymethyl 7 8 dihydropteridine diphosphate | cytosol | - | WP_087920505.1 | -
Dihydropteroate synthase | 4-Aminobenzoate + 2 Amino 4 hydroxy 6 hydroxymethyl 7 8 dihydropteridine diphosphate => Dihydropteroate + Diphosphate | cytosol | 2.5.1.15 | WP_087919026.1 | -
Formyltetrahydrofolate deformylase | 10-Formyltetrahydrofolate + H2O => Formate + H+ + 5,6,7,8-Tetrahydrofolate | cytosol | 3.5.1.10 | WP_087913584.1 | -
Formate-tetrahydrofolate ligase | ATP + Formate + 5,6,7,8-Tetrahydrofolate => 10-Formyltetrahydrofolate + ADP + Phosphate | cytosol | 6.3.4.3 | WP_087918548.1 | -
Methenyltetrahydrofolate cyclohydrolase | H2O + 5,10-Methenyltetrahydrofolate <=> 10-Formyltetrahydrofolate + H+ | cytosol | 3.5.4.9 | WP_087917116.1 or WP_087918548.1 | -
Glycine Cleavage System | Glycine + Nicotinamide adenine dinucleotide + 5,6,7,8-Tetrahydrofolate => CO2 + 5,10-Methylenetetrahydrofolate + Nicotinamide adenine dinucleotide - reduced + Ammonium | cytosol | 2.1.2.10 | WP_087918415.1 | -
Methylenetetrahydrofolate dehydrogenase (NADP) | 5,10-Methylenetetrahydrofolate + Nicotinamide adenine dinucleotide phosphate <=> 5,10-Methenyltetrahydrofolate + Nicotinamide adenine dinucleotide phosphate - reduced | cytosol | 1.5.1.5 | WP_087917116.1 | -
5 10 methylenetetrahydrofolatereductase  NADPH | 2 H+ + 5,10-Methylenetetrahydrofolate + Nicotinamide adenine dinucleotide phosphate - reduced => 5-Methyltetrahydrofolate + Nicotinamide adenine dinucleotide phosphate | cytosol | 1.5.1.20 | WP_087915058.1 | -